One subsystem of 463014.3 (emmamglass/ProbioticsAndWomensHealth), a genome-scale metabolic model of Bordetella flabilis: 7 reactions and 11 genes.
The model file names no subsystems; reactions are grouped by the subsystem or pathway that their identifiers have in BiGG, VMH, KEGG or MetaCyc, so a group may be only a fragment of its pathway.
The model names genes by KEGG entries, such as bfz:BAU07_03775. These are probably homologs, not this organism's own genes.

- Benzylsuccinate + Succinyl-CoA <=> Benzylsuccinyl-CoA + Succinate in the cytosol. rxn03868 (EC 2.8.3.15), encoded by bfz:BAU07_03775 or bfz:BAU07_03770.
- 2-Chloro-5-methyl-cis-dienelactone + H2O <=> 2-Chloro-5-methylmaleylacetate + H+ in the cytosol. Dienelactone Hydrolase (EC 3.1.1.45), encoded by llu:AKJ09_01258 or bfz:BAU07_21910 or bfz:BAU07_08865 or psyr:N018_14605.
- 2-Chloro-5-methylmaleylacetate + NADH <=> 5-Methylmaleylacetate + NAD + Cl- in the cytosol. maleylacetate reductase (EC 1.3.1.32), encoded by bfz:BAU07_03790 or bfz:BAU07_00060 or bfz:BAU07_13495.
- NADH + H+ + 5-Methylmaleylacetate <=> 2-Methyl-3-oxoadipate + NAD in the cytosol. maleylacetate reductase (EC 1.3.1.32), encoded by bfz:BAU07_03790 or bfz:BAU07_00060 or bfz:BAU07_13495.
- 3-Chloro-2-methylmaleylacetate + H+ => 3-Chloro-2-methyldienelactone + H2O in the cytosol. Dienelactone Hydrolase (EC 3.1.1.45), encoded by llu:AKJ09_01258 or bfz:BAU07_21910 or bfz:BAU07_08865 or psyr:N018_14605.
- O2 + 4-Methylcatechol => 3-Methyl-cis,cis-muconate + 2 H+ in the cytosol. 4-Methylcatechol:oxygen 1,2-oxidoreductase(decyclizing) (EC 1.13.11.1), encoded by bfz:BAU07_04270.
- E-Phenylitaconyl-CoA + H2O <=> (Hydroxymethylphenyl)succinyl-CoA in the cytosol. R05599 (EC 4.2.1.-), encoded by bfz:BAU07_03780.

Subsystem: Toluene degradation